Target: Bcar1
Organism: Rattus norvegicus (translated from human by orthology)
Identifier: D3ZE30

Regulation collected from pathway and interaction resources:
1. Src (Proto-oncogene tyrosine-protein kinase Src) activates Bcar1 [Adhesome, BEL-Large-Corpus, BioGRID, CA1, Cui2007, ELM, HINT, HPRD, HPRD-phos, IntAct, Li2012, Lit-BM-17, NetworKIN, PhosphoPoint, PhosphoSite, REACH, RLIMS-P, SIGNOR, SPIKE, Sparser, Wang, iPTMnet, phosphoELM; PMID 10085298, 10487518, 10542110, 10739664, 11514617, 12397603, 12615911, 12972425, 17038317, 8070403, 17129785, 9360983, 21034468, 9148935, 17016520, 17389395, 19901323, 11604500, 12480533, 15316024, 15817476, 17570479, 8670206, 15020686, 15212693, 19138410, 20103658, 20927395, 21301050, 21765460, 21937722, 21963850, 22710723, 23457577, 23974298, 24962474, 25976166, 28808245, 30422386, 15272013]
2. Ptk2 activates Bcar1 [Adhesome, CA1, Cui2007, DOMINO, HINT, HPRD, HPRD-phos, KEGG, MPPI, PhosphoPoint, PhosphoSite, REACH, SIGNOR, SPIKE, Wang, iPTMnet, phosphoELM; PMID 10592173, 10753828, 11119718, 11514617, 11577104, 11839772, 12135674, 12615911, 15673687, 18233957, 21855630, 7479864, 8649427, 8662921, 8810278, 9038154, 9285683, 10545505, 12119061, 21034468, 9148935, 9360968, 9360983, 11604500, 12480533, 12972425, 8621540, 8670206, 19138410, 24939893, 10092764]
3. Crk (Adapter molecule crk) activates Bcar1 [Adhesome, BioGRID, CA1, Cui2007, ELM, HINT, HPRD, InnateDB, IntAct, KEGG, NetPath, SPIKE, Sparser, Wang; PMID 10085298, 10329689, 10592173, 10747099, 10753828, 11278916, 11369773, 11839772, 12615911, 12799422, 14657239, 15492270, 15673687, 16267043, 17038317, 18835194, 19380743, 8070403, 8662907, 9581808, 9860979, 9920935, 8631823, 20627867, 10208419, 16413489, 12065577, 8943292]
4. Fyn activates (majority of sources) or inhibits Bcar1 [Adhesome, DOMINO, ELM, HINT, HPRD, HuRI, IntAct, KEGG, Lit-BM-17, NetPath, PhosphoPoint, SIGNOR, SPIKE, Wang; PMID 10739664, 11181827, 17129785, 17474147, 9188452, 9360983, 10542110, 31413325, 9020138, 24586768, 16713569]
5. Abl1 activates Bcar1 [Adhesome, BioGRID, HPRD, PhosphoPoint, SIGNOR, SPIKE, Wang, dbPTM; PMID 17129785, 7780740, 8810278, 17615370, 20841568, 15951569, 16212419, 18083107, 19534553]
6. Crkl (Crk-like protein) activates Bcar1 [Adhesome, Cui2007, HINT, HPRD, Lit-BM-17, NetPath, SPIKE, Wang; PMID 10592173, 10753828, 12345678, 18835194, 23770091, 8810278, 8978305, 9498705, 8943292]
7. Ptpn1 (Tyrosine-protein phosphatase non-receptor type 1) inhibits Bcar1 [Adhesome, DEPOD, DOMINO, HINT, HPRD, InnateDB, IntAct, SPIKE, Wang; PMID 10889023, 12023880, 15866871, 16644720, 8615784, 8940134, 9407132, 9418872, 15588985]
8. Ptk2b (Protein-tyrosine kinase 2-beta) acts on Bcar1 [Adhesome, BioGRID, Cui2007, HPRD, Lit-BM-17, NetPath, PhosphoPoint, Wang; PMID 11036077, 12893833, 8995252, 9020138, 9988732]
9. A6KM34 activates Bcar1 [HPRD, PhosphoSite, REACH, SIGNOR, Sparser, iPTMnet, phosphoELM; PMID 15870699, 22084245, 25938342, 33391524]
10. Casp3 (Caspase-3) inhibits (majority of sources) or activates Bcar1 [HPRD, HPRD-phos, SPIKE, Wang; PMID 10712510, 11447317, 11511102]
11. Egfr inhibits Bcar1 [BEL-Large-Corpus, KEGG, Li2012, NetworKIN, SPIKE; PMID 17570479, 15951569, 17145710]
12. Lyn (Tyrosine-protein kinase Lyn) activates Bcar1 [Adhesome, HPRD, InnateDB, NetPath, PhosphoPoint, SPIKE, Wang; PMID 10428862, 9020138, 9581808]
13. Ptpra inhibits Bcar1 [Adhesome, DEPOD, HPRD, Wang; PMID 10787408, 16814111, 15588985]
14. Ptprf inhibits Bcar1 [Adhesome, HPRD, SIGNOR, Wang; PMID 10320483, 10822386, 15588985]
15. A6K2L5 activates Bcar1 [InnateDB, PhosphoSite, SIGNOR, iPTMnet; PMID 15207703, 21937722]
16. Fgfr1 activates Bcar1 [HPRD, Li2012, PhosphoNetworks, PhosphoPoint, PhosphoSite, SIGNOR, Wang, iPTMnet, phosphoELM; PMID 12601080, 11019781]
17. A0A8I5ZN56 inhibits Bcar1 [Adhesome, DEPOD, HPRD, Wang; PMID 11278335]
18. A0A8I5ZRC2 inhibits Bcar1 [CA1, Cui2007, Wang; PMID 11593413]
19. A6I5C4 activates Bcar1 [HPRD, Wang; PMID 10799562]
20. A6JCB2 acts on Bcar1 [HPRD, PhosphoPoint; PMID 8999909]
21. Csk (Tyrosine-protein kinase CSK) acts on Bcar1 [Sparser, Wang; PMID 24962474]
22. Hck (Tyrosine-protein kinase HCK) activates Bcar1 [HPRD, NetPath, PhosphoPoint, SPIKE, Wang; PMID 9020138]
23. Lck activates Bcar1 [HPRD, PhosphoPoint, Wang; PMID 9020138]
24. Pik3ca (Phosphatidylinositol 4,5-bisphosphate 3-kinase catalytic subunit alpha isoform) activates Bcar1 [Adhesome, Wang; PMID 10799562]
25. Ppp2ca (Serine/threonine-protein phosphatase 2A catalytic subunit alpha isoform) inhibits Bcar1 [Adhesome, DEPOD, Wang; PMID 11593413]
26. Ppp2cal1 inhibits Bcar1 [Adhesome, DEPOD, Wang; PMID 11593413]
27. Ppp2cb (Serine/threonine-protein phosphatase 2A catalytic subunit beta isoform) acts on Bcar1 [DEPOD; PMID 11593413]
28. Ptp4a3 inhibits Bcar1 [DEPOD, NCI-PID, Wang; PMID 11355880]
29. Ptpn14 inhibits Bcar1 [REACH, SIGNOR; PMID 22710723]
30. Slk inhibits Bcar1 [KEGG, SPIKE; PMID 17474147]
31. Signalling regulators without a cited paper, each activates Bcar1: A0A8I5Y5L2, A0A8I5ZQ88, A0A8I6ACC3, A0A8I6AQL1, A6HDW9, A6HGH9, A6JW94, A6KCT9, A6KGH0, Blk, Cdc42, Csf1, Cxcl12, Cxcr4, Efna1, Fgr, Flt1, Gfra1, Gnb1, Itga10, Itga11, Itga2, Itga2b, Itga3, Itga4, Itga5, Itga6, Itga7, Itga8, Itga9, Itgad, Itgal, Itgam, Itgax, Itgb2, Itgb4, Itgb6, Itgb8, Jak2, Kdr, Pdgfb, Pdgfd, Pdgfrb, Pecam1, Prkca, Prkcb, Prkcd, Prkce, Prkcg, Prkch, Prkcq, Ret, Rps6kb1, Vegfa [Wang]; A0A8I6GK94, Hrc, Ptpn6, Rad21 [KEGG]
32. Signalling regulators without a cited paper, each activates (majority of sources) or inhibits Bcar1: A0A8J8XNH3 [HuRI, KEGG, Wang]
33. Signalling regulators without a cited paper, each inhibits Bcar1: Fer, Met [KEGG]; Gnai1, Gnai2, Gnai3, Gnaz, Rgs1 [Wang]
34. Egr1 induces transcription of Bcar1 [ExTRI, PAZAR, SIGNOR, TRRUST, DoRothEA confidence A; PMID 22431919]
35. Nab2 induces transcription of Bcar1 [SIGNOR, TRRUST; PMID 22431919]
36. Binding partners, no direction known: A0A8I5ZY85 [Adhesome, HPRD, SPIKE, Wang; PMID 11782456, 14688263, 16713569]; A6INR5 [Adhesome, HuRI, Wang; PMID 20637038]; Actb [Adhesome, SPIKE; PMID 18164686]; Ajuba [Adhesome, HPRD, Wang; PMID 15728191]; Bcar1 [HINT, NetPath; PMID 15784259, 18321991, 8943292, 9020138]; Bcar3 [Adhesome, DIP, HINT, IntAct, Wang; PMID 10896938, 12517963, 22081014, 33961781, 35271311]; Cbl [Adhesome, Wang; PMID 8683103]; E2f2 [HPRD, SPIKE; PMID 16169070]; Efs [HPRD, SPIKE; PMID 16169070]; Esr1 [BioGRID, HPRD; PMID 19331827, 15020686]; Glis2 [HINT, HuRI; PMID 28808245]; Hspa5 [HPRD, SPIKE; PMID 16169070]; Inppl1 [Adhesome, HPRD, Lit-BM-17; PMID 11158326]; Itgav [Adhesome, Wang; PMID 16600665]; Mmp14 [Adhesome, HPRD, SPIKE; PMID 18164686]; Nedd9 [Adhesome, HPRD, Wang; PMID 10502414, 8668148, 9020138, 9366405]; Nphp1 [HINT, HPRD, Lit-BM-17, SPIKE; PMID 10739664, 18477472, 11493697, 16713569]; Pkd1 [Adhesome, HPRD; PMID 11113628]; Ppp1r15a [HPRD, SPIKE; PMID 16169070]; Sh2d3c [BioGRID, DIP, HINT, HPRD, IntAct; PMID 10692442, 22081014, 33961781]; Sh3kbp1 [Adhesome, HPRD; PMID 11071869, 12618476]; Srcin1 [Adhesome, HPRD, SPIKE; PMID 14657239]; Tns3 [HINT, SPIKE; PMID 15140944, 19732724]; Tuba4a [HPRD, SPIKE; PMID 16169070, 17145710]; Vcl [Adhesome, HuRI, Wang; PMID 11577104]; Ywhaz [HINT, HPRD; PMID 10026197, 35271311]; Zyx [Adhesome, Wang; PMID 11782456]